Base excision repair - Algoriphagus halophytocola
KEGG pathway ahao03410
Organism: Algoriphagus halophytocola (Prokaryotes > Bacteria > Bacteroidota > Algoriphagus)
Derived from the reference map by orthology, which does not show that the pathway is active here.
Only part of this genome's gene assignments is listed here.
Class: Genetic Information Processing > Replication and repair

Base excision repair (BER) is the predominant DNA damage repair pathway for the processing of small base lesions, derived from oxidation and alkylation damages. BER is normally defined as DNA repair initiated by lesion-specific DNA glycosylases and completed by either of the two sub-pathways: short-patch BER where only one nucleotide is replaced and long-patch BER where 2-13 nucleotides are replaced. Each sub-pathway of BER relies on the formation of protein complexes that assemble at the site of the DNA lesion and facilitate repair in a coordinated fashion. This process of complex formation appears to provide an increase in specificity and efficiency to the BER pathway, thereby facilitating the maintenance of genome integrity by preventing the accumulation of highly toxic repair intermediates.

## Genes
* OM944_13505: DNA-3-methyladenine glycosylase I [K01246; EC 3.2.2.20]
* ligA (OM944_18445): DNA ligase (NAD+) [K01972; EC 6.5.1.2]
* polA (OM944_13150): DNA polymerase I [K02335; EC 2.7.7.7]
* mutY (OM944_12325): A/G-specific adenine glycosylase [K03575; EC 3.2.2.31]
* ung (OM944_17460): uracil-DNA glycosylase [K03648; EC 3.2.2.27]
* recJ (OM944_11225): single-stranded-DNA-specific exonuclease [K07462; EC 3.1.-.-]
* nth (OM944_12035): endonuclease III [K10773; EC 3.2.2.-, 4.2.99.18]
